LPS lipid A biosynthesis in Bradyrhizobium australiense

Class: Bacterial outer membrane biogenesis. Proteins placed by automatic annotation (unreviewed entries).

Member: glucosamine-1-phosphate N-acetyltransferase (EC 2.3.1.157); UDP-N-acetylglucosamine diphosphorylase (EC 2.7.7.23). Genes: glmU (HCN58_26650, A0A7Y4LY28)
  alpha-D-glucosamine 1-phosphate + acetyl-CoA = N-acetyl-alpha-D-glucosamine 1-phosphate + CoA + H(+) [RHEA:13725]
  N-acetyl-alpha-D-glucosamine 1-phosphate + UTP + H(+) = UDP-N-acetyl-alpha-D-glucosamine + diphosphate [RHEA:13509]
Member: UDP-3-O-(3-hydroxymyristoyl)glucosamine N-acyltransferase (EC 2.3.1.191). Genes: lpxD (HCN58_27520, A0A7Y4LYH0)
  a UDP-3-O-[(3R)-3-hydroxyacyl]-alpha-D-glucosamine + a (3R)-hydroxyacyl-[ACP] = a UDP-2-N,3-O-bis[(3R)-3-hydroxyacyl]-alpha-D-glucosamine + holo-[ACP] + H(+) [RHEA:53836]
Member: lipid-A-disaccharide synthase (EC 2.4.1.182). Genes: lpxB (HCN58_27490, A0A7Y4GX04)
  a lipid X + a UDP-2-N,3-O-bis[(3R)-3-hydroxyacyl]-alpha-D-glucosamine = a lipid A disaccharide + UDP + H(+) [RHEA:67828]
